One subsystem of Gut microbiome atlas model msp_0867, a genome-scale metabolic model of unclassified Clostridiales 5 (metagenomic species pangenome msp_0867): 9 reactions.
The model file names no subsystems; reactions are grouped by the subsystem or pathway that their identifiers have in BiGG, VMH, KEGG or MetaCyc, so a group may be only a fragment of its pathway.

1. 4-Hydroxy-4-carboxymethyl-2-oxoglutarate pyruvate-lyase, EC 4.1.3.17
   4-Carboxy-4-hydroxy-2-oxoadipate → Pyruvate + Oxaloacetate  (cytosol)

2. 4-Hydroxy-4-methyl-2-oxoglutarate pyruvate-lyase, EC 4.1.3.17
   2 Pyruvate → Parapyruvate  (cytosol)

3. 4-hydroxybenzoate,NADH:oxygen oxidoreductase (3-hydroxylating), EC 1.14.13.2, 1.14.13.33
   NADPH + O2 + H+ + 4-Hydroxybenzoate → H2O + NADP + Protocatechuate  (cytosol)

4. Protocatechuate:oxygen 3,4-oxidoreductase (decyclizing), EC 1.13.11.3
   O2 + Protocatechuate → 2 H+ + 3-Carboxy-cis,cis-muconate  (cytosol)

5. 2-Carboxy-2,5-dihydro-5-oxofuran-2-acetate lyase (decyclizing), EC 5.5.1.2
   4-Carboxymuconolactone ⇌ H+ + 3-Carboxy-cis,cis-muconate  (cytosol)

6. Glutaconyl-1-CoA carboxy-lyase, EC 4.1.1.70
   H+ + Glutaconyl-1-CoA → CO2 + Crotonyl-CoA  (cytosol)

7. 4-Carboxymuconolactone carboxy-lyase, EC 4.1.1.44
   H+ + 4-Carboxymuconolactone ⇌ CO2 + 3-oxoadipate-enol-lactone  (cytosol)

8. 4-Carboxymethylbut-3-en-4-olide enol-lactonohydrolase, EC 3.1.1.24
   H2O + 3-oxoadipate-enol-lactone → H+ + 3-Oxoadipate  (cytosol)

9. Succinyl-CoA:3-oxoadipate CoA-transferase, EC 2.8.3.6
   Succinyl-CoA + 3-Oxoadipate ⇌ Succinate + 3-Oxoadipyl-CoA  (cytosol)

Subsystem: Benzoate degradation